Organism: Paenibacillus elgii. Proteins placed by automatic annotation (unreviewed entries).

Member: D-alanine--D-alanine ligase (EC 6.3.2.4). Genes: ddl (AV654_03075, A0A163VCQ4), ddl (AV654_04670, A0A165PWU3)
  2 D-alanine + ATP = D-alanyl-D-alanine + ADP + phosphate + H(+) [RHEA:11224]
Member: UDP-N-acetylmuramate dehydrogenase (EC 1.3.1.98). Genes: murB (AV654_23455, A0A163WIU0)
  UDP-N-acetyl-alpha-D-muramate + NADP(+) = UDP-N-acetyl-3-O-(1-carboxyvinyl)-alpha-D-glucosamine + NADPH + H(+) [RHEA:12248]
Member: glutamate racemase (EC 5.1.1.3). Genes: murI (AV654_11810, A0A163YYL2)
  L-glutamate = D-glutamate [RHEA:12813]
Member: UDP-N-acetylmuramoyl-L-alanine--D-glutamate ligase (EC 6.3.2.9). Genes: murD (AV654_23470, A0A163WIW4)
  UDP-N-acetyl-alpha-D-muramoyl-L-alanine + D-glutamate + ATP = UDP-N-acetyl-alpha-D-muramoyl-L-alanyl-D-glutamate + ADP + phosphate + H(+) [RHEA:16429]
Member: UDP-N-acetylglucosamine 1-carboxyvinyltransferase (EC 2.5.1.7). Genes: murA (AV654_23450, A0A161RXU0), murA (AV654_20335, A0A161SC83), murA (AV654_34355, A0A163TML4), murA (AV654_10855, A0A163Z235)
  phosphoenolpyruvate + UDP-N-acetyl-alpha-D-glucosamine = UDP-N-acetyl-3-O-(1-carboxyvinyl)-alpha-D-glucosamine + phosphate [RHEA:18681]
Member: UDP-N-acetylmuramate--L-alanine ligase (EC 6.3.2.8). Genes: murC (AV654_27905, A0A165QIT3)
  UDP-N-acetyl-alpha-D-muramate + L-alanine + ATP = UDP-N-acetyl-alpha-D-muramoyl-L-alanine + ADP + phosphate + H(+) [RHEA:23372]
Member: UDP-N-acetylmuramoyl-L-alanyl-D-glutamate--2,6-diaminopimelate ligase (EC 6.3.2.13). Genes: murE (AV654_23485, A0A163WIY0)
  UDP-N-acetyl-alpha-D-muramoyl-L-alanyl-D-glutamate + meso-2,6-diaminopimelate + ATP = UDP-N-acetyl-alpha-D-muramoyl-L-alanyl-gamma-D-glutamyl-meso-2,6-diaminopimelate + ADP + phosphate + H(+) [RHEA:23676]
Member: UDP-N-acetylmuramoyl-tripeptide--D-alanyl-D-alanine ligase (EC 6.3.2.10). Genes: murF (AV654_23480, A0A161S9H0), AV654_29595 (A0A165QCC6)
  D-alanyl-D-alanine + UDP-N-acetyl-alpha-D-muramoyl-L-alanyl-gamma-D-glutamyl-meso-2,6-diaminopimelate + ATP = UDP-N-acetyl-alpha-D-muramoyl-L-alanyl-gamma-D-glutamyl-meso-2,6-diaminopimeloyl-D-alanyl-D-alanine + ADP + phosphate + H(+) [RHEA:28374]
Member: phospho-N-acetylmuramoyl-pentapeptide-transferase (EC 2.7.8.13). Genes: mraY (AV654_23475, A0A165QSY5)
  UDP-N-acetyl-alpha-D-muramoyl-L-alanyl-gamma-D-glutamyl-meso-2,6-diaminopimeloyl-D-alanyl-D-alanine + di-trans,octa-cis-undecaprenyl phosphate = di-trans,octa-cis-undecaprenyl diphospho-N-acetyl-alpha-D-muramoyl-L-alanyl-D-glutamyl-meso-2,6-diaminopimeloyl-D-alanyl-D-alanine + UMP [RHEA:28386]
Member: undecaprenyldiphospho-muramoylpentapeptide beta-N-acetylglucosaminyltransferase (EC 2.4.1.227). Genes: murG (AV654_23460, A0A163WIV0)
  di-trans,octa-cis-undecaprenyl diphospho-N-acetyl-alpha-D-muramoyl-L-alanyl-D-glutamyl-meso-2,6-diaminopimeloyl-D-alanyl-D-alanine + UDP-N-acetyl-alpha-D-glucosamine = di-trans,octa-cis-undecaprenyl diphospho-[N-acetyl-alpha-D-glucosaminyl-(1->4)]-N-acetyl-alpha-D-muramoyl-L-alanyl-D-glutamyl-meso-2,6-diaminopimeloyl-D-alanyl-D-alanine + UDP + H(+) [RHEA:31227]
Other members. Genes: AV654_33710 (A0A161S1F8), AV654_15600 (A0A161SDX5), AV654_29895 (A0A163V1G5), AV654_26180 (A0A163VZF3), amj (AV654_21365, A0A163XB75), AV654_01660 (A0A163XV52), AV654_11370 (A0A163YXB3), AV654_20630 (A0A165R2A8)

Pathway: peptidoglycan biosynthesis (cell wall biogenesis) in Paenibacillus elgii.
